IMP biosynthesis via de novo pathway in Mucor circinelloides 1006PhL

Class: Purine metabolism. Proteins placed by automatic annotation (unreviewed entries).

Sub-pathway: IMP from 5-formamido-1-(5-phospho-D-ribosyl)imidazole-4-carboxamide
Step 1 of 1: IMP cyclohydrolase (EC 3.5.4.10); phosphoribosylaminoimidazolecarboxamide formyltransferase (EC 2.1.2.3). Genes: HMPREF1544_03314 (S2K3D5)
  IMP + H2O = 5-formamido-1-(5-phospho-D-ribosyl)imidazole-4-carboxamide [RHEA:18445]
  (6R)-10-formyltetrahydrofolate + 5-amino-1-(5-phospho-beta-D-ribosyl)imidazole-4-carboxamide = 5-formamido-1-(5-phospho-D-ribosyl)imidazole-4-carboxamide + (6S)-5,6,7,8-tetrahydrofolate [RHEA:22192]

Sub-pathway: N(1)-(5-phospho-D-ribosyl)glycinamide from 5-phospho-alpha-D-ribose 1-diphosphate
Step 1 of 2: amidophosphoribosyltransferase (EC 2.4.2.14). Genes: HMPREF1544_11771 (S2IW14), HMPREF1544_02057 (S2JRM7)
  5-phospho-beta-D-ribosylamine + L-glutamate + diphosphate = 5-phospho-alpha-D-ribose 1-diphosphate + L-glutamine + H2O [RHEA:14905]

Sub-pathway: N(2)-formyl-N(1)-(5-phospho-D-ribosyl)glycinamide from N(1)-(5-phospho-D-ribosyl)glycinamide (10-formyl THF route)
Step 1 of 1: phosphoribosylglycinamide formyltransferase 1 (EC 2.1.2.2). Genes: HMPREF1544_08766 (S2J7Y9)
  N(1)-(5-phospho-beta-D-ribosyl)glycinamide + (6R)-10-formyltetrahydrofolate = N(2)-formyl-N(1)-(5-phospho-beta-D-ribosyl)glycinamide + (6S)-5,6,7,8-tetrahydrofolate + H(+) [RHEA:15053]

Sub-pathway: 5-amino-1-(5-phospho-D-ribosyl)imidazole from N(2)-formyl-N(1)-(5-phospho-D-ribosyl)glycinamide
Step 1 of 2: phosphoribosylformylglycinamidine synthase (EC 6.3.5.3). Genes: HMPREF1544_06884 (S2K2D5)
  N(2)-formyl-N(1)-(5-phospho-beta-D-ribosyl)glycinamide + L-glutamine + ATP + H2O = 2-formamido-N(1)-(5-O-phospho-beta-D-ribosyl)acetamidine + L-glutamate + ADP + phosphate + H(+) [RHEA:17129]
Step 2 of 2: phosphoribosylformylglycinamidine cyclo-ligase (EC 6.3.3.1); phosphoribosylamine--glycine ligase (EC 6.3.4.13). Genes: HMPREF1544_01225 (S2JNP9)
  2-formamido-N(1)-(5-O-phospho-beta-D-ribosyl)acetamidine + ATP = 5-amino-1-(5-phospho-beta-D-ribosyl)imidazole + ADP + phosphate + H(+) [RHEA:23032]
  5-phospho-beta-D-ribosylamine + glycine + ATP = N(1)-(5-phospho-beta-D-ribosyl)glycinamide + ADP + phosphate + H(+) [RHEA:17453]

Sub-pathway: 5-amino-1-(5-phospho-D-ribosyl)imidazole-4-carboxylate from 5-amino-1-(5-phospho-D-ribosyl)imidazole (carboxylase route)
Step 1 of 1: phosphoribosylaminoimidazole carboxylase (EC 4.1.1.21). Genes: HMPREF1544_09833 (S2JLK8)
  5-amino-1-(5-phospho-D-ribosyl)imidazole-4-carboxylate + H(+) = 5-amino-1-(5-phospho-beta-D-ribosyl)imidazole + CO2 [RHEA:10792]

Sub-pathway: 5-amino-1-(5-phospho-D-ribosyl)imidazole-4-carboxamide from 5-amino-1-(5-phospho-D-ribosyl)imidazole-4-carboxylate
Step 2 of 2: adenylosuccinate lyase (EC 4.3.2.2). Genes: HMPREF1544_10656 (S2JJA9)
  N(6)-(1,2-dicarboxyethyl)-AMP = fumarate + AMP [RHEA:16853]
  (2S)-2-[5-amino-1-(5-phospho-beta-D-ribosyl)imidazole-4-carboxamido]succinate = 5-amino-1-(5-phospho-beta-D-ribosyl)imidazole-4-carboxamide + fumarate [RHEA:23920]

Not placed at a step:
Other members. Genes: HMPREF1544_05917 (S2JAV7)
